Organism: Xenopus tropicalis

Inferred computationally, by protein orthology, from the curated human pathway; names of forms and residue numbers follow that pathway's proteins.

Steps:

Reaction 1: SALL4 recruits NuRD to PTEN gene
SALL4:PTEN gene + NuRD complex -> SALL4:NuRD:PTEN gene
Compartment: nucleoplasm
Where:
  SALL4:PTEN gene = complex of SALL4, Ghost homologue of PTEN gene
  NuRD complex = complex of HDAC1:HDAC2, MTA1, MTA2, MTA3, MBD3, RBBP7, (GATAD2A, GATAD2B), Ghost homologue of Mi-2, RBBP4
  HDAC1:HDAC2 = complex of HDAC2, HDAC1
  MTA1, MTA2, MTA3 = any of MTA1, MTA2
  (GATAD2A, GATAD2B) = any of gatad2a, gatad2b
  SALL4:NuRD:PTEN gene = complex of SALL4:NuRD, Ghost homologue of PTEN gene
  SALL4:NuRD = complex of SALL4, NuRD complex
Evidence (PubMed): 19440552, 23287862, 22128185

Participating genes (10): gatad2a, gatad2b, hdac1, hdac2, mbd3, mta1, mta2, rbbp4, rbbp7, sall4

Pathway: Regulation of PTEN gene transcription
Reactome R-XTR-8943724

Part of: PTEN Regulation

Evidence (PubMed): 18487508, 19440552, 19884659, 11545734, 11781575, 18172008, 11378386, 16418168, 17974977, 26910647, 25728608, 16702404, 21289308